Organism: Sphingobium wenxiniae LL03. Proteins placed by automatic annotation (unreviewed entries).

Sub-pathway: L-glutamate from L-proline
Step 2 of 2: L-glutamate gamma-semialdehyde dehydrogenase (EC 1.2.1.88); proline dehydrogenase (EC 1.5.5.2). Genes: putA (L485_23905, T0G958)
  L-glutamate 5-semialdehyde + NAD(+) + H2O = L-glutamate + NADH + 2 H(+) [RHEA:30235]
  L-proline + a quinone = (S)-1-pyrroline-5-carboxylate + a quinol + H(+) [RHEA:23784]

Pathway: L-proline degradation into L-glutamate (amino-acid degradation) in Sphingobium wenxiniae LL03.
